# Protein modification > phosphorylation > TKL protein kinase superfamily > URK kinase families > protein kinase (URK-2)

Organism: Erigeron canadensis
Source: MapMan bin assignment (PLAZA 5.0)

Genes assigned to this bin (1):
- ECA233G2133

Identifier: 18.4.1.29.2
Parent bin: Protein modification > phosphorylation > TKL protein kinase superfamily > URK kinase families
